A KEGG organism pathway
Organism: Nitrosomonas sp. AL212 (Prokaryotes > Bacteria > Betaproteobacteria > Nitrosomonas)
Genes are placed on KEGG's reference pathway by orthology. The organism may not use every step.

## Reactions
- Chloroacetaldehyde => Chloroacetic acid. Chloroacetaldehyde + NAD+ + H2O <=> Chloroacetic acid + NADH + H+ (R05286, EC 1.2.1.3). Catalysed by aldehyde dehydrogenase (NAD+): NAL212_2697.
- trans-3-Chloro-2-propene-1-ol => trans-3-Chloroallyl aldehyde. trans-3-Chloro-2-propene-1-ol + NAD+ <=> trans-3-Chloroallyl aldehyde + NADH + H+ (R05233, EC 1.1.1.1). Catalysed by S-(hydroxymethyl)glutathione dehydrogenase / alcohol dehydrogenase: NAL212_0568.
- trans-3-Chloroallyl aldehyde => trans-3-Chloroacrylic acid. trans-3-Chloroallyl aldehyde + H2O <=> trans-3-Chloroacrylic acid + 2 H+ (R05237, EC 1.2.1.3). Catalysed by aldehyde dehydrogenase (NAD+): NAL212_2697.
- cis-3-Chloro-2-propene-1-ol => cis-3-Chloroallyl aldehyde. cis-3-Chloro-2-propene-1-ol + NAD+ <=> cis-3-Chloroallyl aldehyde + NADH + H+ (R05234, EC 1.1.1.1). Catalysed by S-(hydroxymethyl)glutathione dehydrogenase / alcohol dehydrogenase: NAL212_0568.
- cis-3-Chloroallyl aldehyde => cis-3-Chloroacrylic acid. cis-3-Chloroallyl aldehyde + H2O <=> cis-3-Chloroacrylic acid + 2 H+ (R05238, EC 1.2.1.3). Catalysed by aldehyde dehydrogenase (NAD+): NAL212_2697.

This pathway is Chloroalkane and chloroalkene degradation - Nitrosomonas sp. AL212.
KEGG pathway nit00625
Class: Metabolism > Xenobiotics biodegradation and metabolism
